Flp/Tad pili in Promethearchaeum syntrophicum

Genome GCF_008000775.1 (Asgardarchaeota); 1 of 12 orthologous groups present.

- TadD, Flp/Tad pilus assembly pilotin TadD, contains TPR repeats (COG5010): DSAG12_RS01480 (WP_147661441.1, 816 aa), DSAG12_RS14005 (WP_147663919.1, 701 aa), DSAG12_RS17145 (WP_147664518.1, 178 aa)
Not found in this genome: CpaA (COG4960), CpaB (COG3745), CpaC (COG4964), CpaE (COG4963), CpaF (COG4962), Flp (COG3847), RcpB (COG6008), TadB (COG4965), TadC (COG2064), TadE (COG4961), TadF (COG6007)
